Vitamins and Cofactor Biosynthesis in Gilvimarinus agarilyticus JEA5
Subsystem of EMBL GEMs Gilvimarinus agarilyticus JEA5, a genome-scale metabolic model of Gilvimarinus agarilyticus JEA5. It holds 4 reactions and 2 genes.
The model file names no subsystems; reactions are grouped by the subsystem or pathway that their identifiers have in BiGG, VMH, KEGG or MetaCyc, so a group may be only a fragment of its pathway.

reaction | equation | compartment | EC | gene rule | PMID
HMPK2: Hydroxymethylpyrimidine kinase (CTP) | 4-Amino-5-hydroxymethyl-2-methylpyrimidine + CTP → 4-Amino-2-methyl-5-phosphomethylpyrimidine + CDP + H+ | cytosol | - | WP_052480899.1 | -
HMPK3: Hydroxymethylpyrimidine kinase (UTP) | 4-Amino-5-hydroxymethyl-2-methylpyrimidine + UTP → 4-Amino-2-methyl-5-phosphomethylpyrimidine + H+ + UDP | cytosol | - | WP_052480899.1 | -
HMPK4: Hydroxymethylpyrimidine kinase (GTP) | 4-Amino-5-hydroxymethyl-2-methylpyrimidine + GTP → 4-Amino-2-methyl-5-phosphomethylpyrimidine + GDP + H+ | cytosol | - | WP_052480899.1 | -
PPNCL: Phosphopantothenate-cysteine ligase | D-4'-Phosphopantothenate + CTP + L-Cysteine → N-((R)-4-Phosphopantothenoyl)-L-cysteine + CDP + H+ + Phosphate | cytosol | 6.3.2.5 | WP_041521757.1 | -